Serotonin biosynthesis in Phascolarctos cinereus

Class: Aromatic compound metabolism. Proteins placed by automatic annotation (unreviewed entries).

Sub-pathway: serotonin from L-tryptophan
Step 1 of 2: tryptophan 5-monooxygenase (EC 1.14.16.4). Genes: TPH2 (A0A6P5IR13), TPH1 (A0A6P5LY66)
  (6R)-L-erythro-5,6,7,8-tetrahydrobiopterin + L-tryptophan + O2 = 5-hydroxy-L-tryptophan + (4aS,6R)-4a-hydroxy-L-erythro-5,6,7,8-tetrahydrobiopterin [RHEA:16709]
